Organism: Lactuca sativa
Source: MapMan bin assignment (PLAZA 5.0)

Genes assigned to this bin (3):
- Lsat_1_v5_gn_2_121221
- Lsat_1_v5_gn_9_63261
- Lsat_1_v5_gn_9_63281

MapMan bin: Protein biosynthesis > organelle machinery > plastidial ribosome > small ribosomal subunit proteome > component psPSRP4
Identifier: 17.7.2.2.24
Parent bin: Protein biosynthesis > organelle machinery > plastidial ribosome > small ribosomal subunit proteome
